Pyrimidine metabolism - Spironucleus salmonicida
KEGG pathway ssao00240
Organism: Spironucleus salmonicida (Eukaryotes > Protists > Metamonada > Diplomonads)
Genes are placed on KEGG's reference pathway by orthology. The organism may not use every step.
Only part of this genome's gene assignments is listed here.
Class: Metabolism > Nucleotide metabolism

[Pyrimidine ribonucleotide biosynthesis, UMP => UDP/UTP,CDP/CTP (module M00052, complete in this genome)]
(1) UMP <=> UDP. ATP + UMP <=> ADP + UDP (R00158, EC 2.7.4.14). Catalysed by UMP-CMP kinase: SS50377_22094 (94296117).
(2) UDP <=> UTP. ATP + UDP <=> ADP + UTP (R00156, EC 2.7.4.6). Catalysed by nucleoside-diphosphate kinase: SS50377_24156 (94298179), SS50377_24938 (94298961).
(3) UTP => CTP. ATP + UTP + Ammonia <=> ADP + Orthophosphate + CTP (R00571, EC 6.3.4.2). Catalysed by CTP synthase: SS50377_21837 (94295860), SS50377_21970 (94295993), SS50377_27454 (94301477). Alternatively: ATP + UTP + L-Glutamine + H2O <=> ADP + Orthophosphate + CTP + L-Glutamate (R00573, EC 6.3.4.2). Catalysed by CTP synthase: SS50377_21837, SS50377_21970, SS50377_27454.
(4) CTP <=> CDP. ATP + CDP <=> ADP + CTP (R00570, EC 2.7.4.6). Catalysed by nucleoside-diphosphate kinase: SS50377_24156, SS50377_24938.

[Pyrimidine deoxyribonucleotide biosynthesis, UDP => dTTP (module M00938, partly present)]
(1) UDP => dUDP. Reaction R02018.
(2) dUDP <=> dUTP. ATP + dUDP <=> ADP + dUTP (R02331, EC 2.7.4.6). Catalysed by nucleoside-diphosphate kinase: SS50377_24156, SS50377_24938.
(3) dUTP => dUMP. dUTP + H2O <=> dUMP + Diphosphate (R02100, EC 3.6.1.23). Catalysed by dUTP diphosphatase: SS50377_23018 (94297041).
(4) dUMP => dTMP. Reaction R02101 or R06613.
(5) dTMP => dTDP. ATP + dTMP <=> ADP + dTDP (R02094, EC 2.7.4.9). Catalysed by dTMP kinase: SS50377_21907 (94295930).
(6) dTDP <=> dTTP. ATP + dTDP <=> ADP + dTTP (R02093, EC 2.7.4.6). Catalysed by nucleoside-diphosphate kinase: SS50377_24156, SS50377_24938.

[Further reactions]
  Uracil => UMP. UMP + Diphosphate <=> Uracil + 5-Phospho-alpha-D-ribose 1-diphosphate (R00966, EC 2.4.2.9). Catalysed by uracil phosphoribosyltransferase: SS50377_22868 (94296891).
  UMP => Uridine. UMP + H2O <=> Uridine + Orthophosphate (R00963, EC 3.1.3.5). Catalysed by 5'-nucleotidase: SS50377_21064 (94295087), SS50377_27342 (94301365), SS50377_27569 (94301592).
  dUMP => dUDP. ATP + dUMP <=> ADP + dUDP (R02098, EC 2.7.4.9). Catalysed by dTMP kinase: SS50377_21907.
  dUMP => Deoxyuridine. dUMP + H2O <=> Deoxyuridine + Orthophosphate (R02102, EC 3.1.3.5, 3.1.3.89). Catalysed by 5'-nucleotidase: SS50377_21064, SS50377_27342, SS50377_27569; 5'-deoxynucleotidase: SS50377_25792 (94299815).
  Deoxyuridine => dUMP. ATP + Deoxyuridine <=> ADP + dUMP (R02099, EC 2.7.1.21). Catalysed by thymidine kinase: SS50377_24266 (94298289), SS50377_24271 (94298294).
  dTMP => Thymidine. dTMP + H2O <=> Thymidine + Orthophosphate (R01569, EC 3.1.3.5, 3.1.3.89). Catalysed by 5'-nucleotidase: SS50377_21064, SS50377_27342, SS50377_27569; 5'-deoxynucleotidase: SS50377_25792.
  Thymidine => dTMP. ATP + Thymidine <=> ADP + dTMP (R01567, EC 2.7.1.21). Catalysed by thymidine kinase: SS50377_24266, SS50377_24271.
  CMP => Cytidine. CMP + H2O <=> Cytidine + Orthophosphate (R00511, EC 3.1.3.5). Catalysed by 5'-nucleotidase: SS50377_21064, SS50377_27342, SS50377_27569.
  CMP <=> CDP. ATP + CMP <=> ADP + CDP (R00512, EC 2.7.4.14). Catalysed by UMP-CMP kinase: SS50377_22094.
  dCDP <=> dCTP. ATP + dCDP <=> ADP + dCTP (R02326, EC 2.7.4.6). Catalysed by nucleoside-diphosphate kinase: SS50377_24156, SS50377_24938.
  dCMP => Deoxycytidine. dCMP + H2O <=> Deoxycytidine + Orthophosphate (R01664, EC 3.1.3.5, 3.1.3.89). Catalysed by 5'-nucleotidase: SS50377_21064, SS50377_27342, SS50377_27569; 5'-deoxynucleotidase: SS50377_25792.
  Deoxycytidine => dCMP. ATP + Deoxycytidine <=> ADP + dCMP (R01666, EC 2.7.1.74). Catalysed by deoxyadenosine/deoxycytidine kinase: SS50377_25691 (94299714).
  dCMP <=> dCDP. ATP + dCMP <=> ADP + dCDP (R01665, EC 2.7.4.14). Catalysed by UMP-CMP kinase: SS50377_22094.
  2'-Deoxy-5-hydroxymethylcytidine-5'-diphosphate => 2'-Deoxy-5-hydroxymethylcytidine-5'-triphosphate. 2'-Deoxy-5-hydroxymethylcytidine-5'-diphosphate + ATP <=> 2'-Deoxy-5-hydroxymethylcytidine-5'-triphosphate + ADP (R00139, EC 2.7.4.6). Catalysed by nucleoside-diphosphate kinase: SS50377_24156, SS50377_24938.
  Deoxycytidine => Deoxyuridine. Deoxycytidine + H2O <=> Deoxyuridine + Ammonia (R02485, EC 3.5.4.5). Catalysed by cytidine deaminase: SS50377_24003 (94298026).
  Cytidine => Uridine. Cytidine + H2O <=> Uridine + Ammonia (R01878, EC 3.5.4.5). Catalysed by cytidine deaminase: SS50377_24003.

[Modules complete in this genome]
  Pyrimidine ribonucleotide biosynthesis, UMP => UDP/UTP,CDP/CTP (M00052)
